Transport in Carnobacterium pleistocenium FTR1
Subsystem of EMBL GEMs Carnobacterium pleistocenium FTR1, a genome-scale metabolic model of Carnobacterium pleistocenium FTR1. It holds 87 reactions and 106 genes.
The model file names no subsystems; reactions are grouped by the subsystem or pathway that their identifiers have in BiGG, VMH, KEGG or MetaCyc, so a group may be only a fragment of its pathway.

reaction | equation | compartment | EC | gene rule | PMID
2  hydroxymethyl phenol transport inout via proton symport | H+ [extracellular space] + 2 Hydroxymethyl phenol [extracellular space] <-> H+ [cytosol] + 2 Hydroxymethyl phenol [cytosol] | several | - | - | -
2 Phosphoglycolate transport inout via proton symport | H+ [extracellular space] + 2-Phosphoglycolate [extracellular space] <-> 2-Phosphoglycolate [cytosol] + H+ [cytosol] | several | - | - | -
L arabinitol transport via passive diffusion | L Arabinitol [extracellular space] <-> L Arabinitol [cytosol] | several | - | - | -
Adenosine transport in via proton symport | Adenosine [extracellular space] + H+ [extracellular space] -> Adenosine [cytosol] + H+ [cytosol] | several | - | WP_035051184.1 | -
L-alanine transport via ABC system | ATP [cytosol] + H2O [cytosol] + L-Alanine [extracellular space] -> ADP [cytosol] + L-Alanine [cytosol] + H+ [cytosol] + Phosphate [cytosol] | several | - | WP_035051998.1 and WP_035052000.1 and WP_035052003.1 and WP_035052005.1 and WP_035055105.1 | -
L-arabinose transport via ABC system | ATP [cytosol] + H2O [cytosol] + L-Arabinose [extracellular space] -> ADP [cytosol] + L-Arabinose [cytosol] + H+ [cytosol] + Phosphate [cytosol] | several | 3.6.3.17 | WP_035053008.1 | -
Arbutin transport via PEPPyr PTS | Phosphoenolpyruvate [cytosol] + Arbutin [extracellular space] -> Arbutin 6-phosphate [cytosol] + Pyruvate [cytosol] | several | - | WP_035053678.1 and WP_035053681.1 and WP_035054692.1 | -
Cadmium transport out via ABC system | ATP [cytosol] + Cadmium [cytosol] + H2O [cytosol] -> ADP [cytosol] + H+ [cytosol] + Phosphate [cytosol] + Cadmium [extracellular space] | several | 3.6.3.46 | WP_035051242.1 or WP_035054776.1 or WP_084676454.1 | -
Cadminum transport out via antiport | Cadmium [cytosol] + H+ [extracellular space] + Potassium [extracellular space] -> H+ [cytosol] + Potassium [cytosol] + Cadmium [extracellular space] | several | - | WP_084676430.1 | -
Cellobiose transport via PEP:Pyr PTS | Phosphoenolpyruvate [cytosol] + Cellobiose [extracellular space] -> Pyruvate [periplasm] + 6pgg c [cytosol] | several | - | WP_035051400.1 | -
Choline transport via ABC system | ATP [cytosol] + H2O [cytosol] + Choline [extracellular space] -> ADP [cytosol] + Choline [cytosol] + H+ [cytosol] + Phosphate [cytosol] | several | - | (WP_035054507.1 and WP_035054508.1) or (WP_035053329.1 and WP_035053332.1 and WP_035053335.1 and WP_035055339.1) | -
Choline sulfate transport in via ABC system | ATP [cytosol] + H2O [cytosol] + Choline sulfate [extracellular space] -> ADP [cytosol] + H+ [cytosol] + Phosphate [cytosol] + Choline sulfate [cytosol] | several | - | WP_035053329.1 and WP_035053332.1 and WP_035053335.1 and WP_035055339.1 | -
Cobalt transport via ABC system | ATP [cytosol] + H2O [cytosol] + Co2+ [extracellular space] -> ADP [cytosol] + Co2+ [cytosol] + H+ [cytosol] + Phosphate [cytosol] | several | - | WP_035050901.1 and WP_035050902.1 and WP_035050903.1 | -
COAt | Coenzyme A [extracellular space] <-> Coenzyme A [cytosol] | several | - | - | -
L-carnitine transport via ABC system | ATP [cytosol] + H2O [cytosol] + L-Carnitine [extracellular space] -> ADP [cytosol] + L-Carnitine [cytosol] + H+ [cytosol] + Phosphate [cytosol] | several | - | (WP_035054507.1 and WP_035054508.1) or (WP_035053329.1 and WP_035053332.1 and WP_035053335.1 and WP_035055339.1) | -
Copper export via ATPase | ATP [cytosol] + Cu2+ [cytosol] + H2O [cytosol] -> ADP [cytosol] + H+ [cytosol] + Phosphate [cytosol] + Cu2+ [extracellular space] | several | 3.6.3.4 | WP_035051295.1 or WP_084676243.1 | -
Cytidine transport in via proton symport | Cytidine [extracellular space] + H+ [extracellular space] -> Cytidine [cytosol] + H+ [cytosol] | several | - | WP_035051184.1 | -
D-alanine transport via proton symport | D-Alanine [extracellular space] + H+ [extracellular space] <-> D-Alanine [cytosol] + H+ [cytosol] | several | - | WP_035054548.1 | -
Dodecanoate transport via proton symport | Dodecanoate (n-C12:0) [periplasm] + H+ [periplasm] -> Dodecanoate (n-C12:0) [cytosol] + H+ [cytosol] | several | - | - | -
Dextrin transport in via proton symport | H+ [extracellular space] + Dextrin [extracellular space] -> H+ [cytosol] + Dextrin [cytosol] | several | - | - | -
Dipeptide transport via ABC system  cgly | ATP [cytosol] + H2O [cytosol] + Cys-Gly [extracellular space] -> ADP [cytosol] + Cys-Gly [cytosol] + H+ [cytosol] + Phosphate [cytosol] | several | - | WP_035051305.1 and WP_035053738.1 and WP_035053740.1 and WP_035053742.1 | -
D-serine transport via proton symport | H+ [extracellular space] + D-Serine [extracellular space] <-> H+ [cytosol] + D-Serine [cytosol] | several | - | WP_035054548.1 | -
Iron (II) transport via ABC system | ATP [cytosol] + H2O [cytosol] + Fe2+ [extracellular space] -> ADP [cytosol] + Fe2+ [cytosol] + H+ [cytosol] + Phosphate [cytosol] | several | - | WP_035054906.1 | -
Folate transport via proton simport | H+ [extracellular space] + Folate [extracellular space] <-> H+ [cytosol] + Folate [cytosol] | several | - | - | -
D-fructose transport via PEP:Pyr PTS | Phosphoenolpyruvate [cytosol] + D-Fructose [extracellular space] -> D-Fructose 1-phosphate [cytosol] + Pyruvate [cytosol] | several | - | WP_035052639.1 or (WP_035051092.1 and WP_035051096.1) or (WP_035052639.1 and WP_035053678.1 and WP_035053681.1) | -
Fumarate reversible transport via symport | Fumarate [extracellular space] + H+ [extracellular space] <-> Fumarate [cytosol] + H+ [cytosol] | several | - | WP_035051297.1 | -
Galactitol transport via PEP:Pyr PTS | Phosphoenolpyruvate [cytosol] + Galactitol [extracellular space] -> Galactitol 1-phosphate [cytosol] + Pyruvate [cytosol] | several | - | WP_035052378.1 and WP_035052380.1 and WP_035055166.1 | -
D-glucosamine transport via PEP:Pyr PTS | Phosphoenolpyruvate [cytosol] + D-Glucosamine [extracellular space] -> D-Glucosamine 6-phosphate [cytosol] + Pyruvate [cytosol] | several | - | WP_035053678.1 and WP_035053681.1 and WP_035054840.1 | -
Gamma butyrobetaine transport in via ABC system | ATP [cytosol] + H2O [cytosol] + Gamma-butyrobetaine [extracellular space] -> ADP [cytosol] + Gamma-butyrobetaine [cytosol] + H+ [cytosol] + Phosphate [cytosol] | several | - | WP_035053329.1 and WP_035053332.1 and WP_035053335.1 and WP_035055339.1 | -
D gluconate transport via proton symport | H+ [extracellular space] + D Gluconate [extracellular space] -> H+ [cytosol] + D Gluconate [cytosol] | several | - | - | -
D-glucose transport via PEP:Pyr PTS | Phosphoenolpyruvate [cytosol] + D-Glucose [extracellular space] -> D-Glucose 6-phosphate [cytosol] + Pyruvate [cytosol] | several | - | (WP_035051698.1 and WP_035055097.1) or (WP_035051698.1 and WP_035051819.1 and WP_035055097.1) or (WP_035051698.1 and WP_035053678.1 and WP_035053681.1) | -
D-glucuronate transport via proton symport, reversible | D-Glucuronate [extracellular space] + H+ [extracellular space] <-> D-Glucuronate [cytosol] + H+ [cytosol] | several | - | - | -
L-glutamine transport via ABC system | ATP [cytosol] + H2O [cytosol] + L-Glutamine [extracellular space] -> ADP [cytosol] + L-Glutamine [cytosol] + H+ [cytosol] + Phosphate [cytosol] | several | 3.6.3.21 | (WP_035053538.1 and WP_035054760.1 and WP_084676445.1) or (WP_035054143.1 and WP_035054145.1 and WP_035054147.1 and WP_035055439.1) | -
L-glutamate transport via ABC system | ATP [cytosol] + H2O [cytosol] + L-Glutamate [extracellular space] -> ADP [cytosol] + L-Glutamate [cytosol] + H+ [cytosol] + Phosphate [cytosol] | several | 3.6.3.21 | WP_035052636.1 and WP_035052637.1 | -
L glutamate transport via proton symport  reversible | L-Glutamate [extracellular space] + H+ [extracellular space] <-> L-Glutamate [cytosol] + H+ [cytosol] | several | - | WP_035051297.1 | -
Na+/glutamate symport | L-Glutamate [extracellular space] + Sodium [extracellular space] -> L-Glutamate [cytosol] + Sodium [cytosol] | several | - | WP_035051297.1 or WP_035054515.1 | -
Glycine betaine transport via ABC system | ATP [cytosol] + H2O [cytosol] + Glycine betaine [extracellular space] -> ADP [cytosol] + Glycine betaine [cytosol] + H+ [cytosol] + Phosphate [cytosol] | several | - | (WP_035054507.1 and WP_035054508.1) or (WP_035053329.1 and WP_035053332.1 and WP_035053335.1 and WP_035055339.1) | -
Glycine betaine transport via proton symport, reversible | Glycine betaine [extracellular space] + H+ [extracellular space] <-> Glycine betaine [cytosol] + H+ [cytosol] | several | - | - | -
Glycerol transport via uniport (facilitated diffusion) | Glycerol [extracellular space] -> Glycerol [cytosol] | several | - | WP_035052254.1 | -
Hexadecanoate transport via proton symport | H+ [periplasm] + Hexadecanoate (n-C16:0) [periplasm] -> H+ [cytosol] + Hexadecanoate (n-C16:0) [cytosol] | several | - | - | -
Ydroxyphenylacetate transport in via proton symporter | H+ [extracellular space] + 4-Hydroxyphenylacetate [extracellular space] <-> H+ [cytosol] + 4-Hydroxyphenylacetate [cytosol] | several | - | - | -
Hydroquinone transport inout via proton symport | H+ [extracellular space] + Hydroquinone [extracellular space] <-> H+ [cytosol] + Hydroquinone [cytosol] | several | - | - | -
L-isoleucine transport via ABC system | ATP [cytosol] + H2O [cytosol] + L-Isoleucine [extracellular space] -> ADP [cytosol] + H+ [cytosol] + L-Isoleucine [cytosol] + Phosphate [cytosol] | several | - | WP_035051998.1 and WP_035052000.1 and WP_035052003.1 and WP_035052005.1 and WP_035055105.1 | -
L isoleucine reversible transport via proton symport | H+ [extracellular space] + L-Isoleucine [extracellular space] <-> H+ [cytosol] + L-Isoleucine [cytosol] | several | - | WP_035051499.1 | -
L-leucine transport via ABC system | ATP [cytosol] + H2O [cytosol] + L-Leucine [extracellular space] -> ADP [cytosol] + H+ [cytosol] + L-Leucine [cytosol] + Phosphate [cytosol] | several | - | WP_035051998.1 and WP_035052000.1 and WP_035052003.1 and WP_035052005.1 and WP_035055105.1 | -
L leucine reversible transport via proton symport | H+ [extracellular space] + L-Leucine [extracellular space] <-> H+ [cytosol] + L-Leucine [cytosol] | several | - | WP_035051499.1 | -
L malate reversible transport via proton symport | H+ [extracellular space] + L-Malate [extracellular space] <-> H+ [cytosol] + L-Malate [cytosol] | several | - | WP_035051297.1 | -
Namalate symporter | L-Malate [extracellular space] + Sodium [extracellular space] -> L-Malate [cytosol] + Sodium [cytosol] | several | - | WP_035050957.1 | -
Maltose transport via ABC system | ATP [cytosol] + H2O [cytosol] + Maltose [extracellular space] -> ADP [cytosol] + H+ [cytosol] + Maltose [cytosol] + Phosphate [cytosol] | several | 3.6.3.19 | WP_035052489.1 and WP_035052491.1 and WP_035052495.1 | -
MALTHPabc | ATP [cytosol] + H2O [cytosol] + Maltoheptaose [extracellular space] -> ADP [cytosol] + H+ [cytosol] + Maltoheptaose [cytosol] + Phosphate [cytosol] | several | - | - | -
D-mannose transport via PEP:Pyr PTS | Phosphoenolpyruvate [cytosol] + D-Mannose [extracellular space] -> D-Mannose 6-phosphate [cytosol] + Pyruvate [cytosol] | several | - | WP_035051095.1 or (WP_035051094.1 and WP_035053678.1 and WP_035053681.1) | -
L-methionine transport via ABC system | ATP [cytosol] + H2O [cytosol] + L-Methionine [extracellular space] -> ADP [cytosol] + H+ [cytosol] + L-Methionine [cytosol] + Phosphate [cytosol] | several | - | (WP_035052696.1 and WP_035054587.1 and WP_035054589.1) or (WP_035054363.1 and WP_035054365.1 and WP_035054368.1) | -
L methionine S oxide transport via ABC system | ATP [cytosol] + H2O [cytosol] + L Methionine S oxide [extracellular space] -> ADP [cytosol] + H+ [cytosol] + Phosphate [cytosol] + L Methionine S oxide [cytosol] | several | - | WP_035054363.1 and WP_035054365.1 and WP_035054368.1 | -
L methionine R oxide transport via ABC system | ATP [cytosol] + H2O [cytosol] + L methionine R oxide [extracellular space] -> ADP [cytosol] + H+ [cytosol] + Phosphate [cytosol] + L methionine R oxide [cytosol] | several | - | WP_035054363.1 and WP_035054365.1 and WP_035054368.1 | -
Magnesium transport via ABC system | ATP [cytosol] + H2O [cytosol] + Magnesium [extracellular space] -> ADP [cytosol] + H+ [cytosol] + Magnesium [cytosol] + Phosphate [cytosol] | several | 3.6.3.2 | WP_035053897.1 | -
Magnesium transport in/out via permease (no H+) | Magnesium [extracellular space] -> Magnesium [cytosol] | several | - | WP_035053720.1 | -
Manganese transport via ABC system | ATP [cytosol] + H2O [cytosol] + Mn2+ [extracellular space] -> ADP [cytosol] + H+ [cytosol] + Mn2+ [cytosol] + Phosphate [cytosol] | several | 3.6.3.35 | WP_035051220.1 or (WP_035053837.1 and WP_035053838.1 and WP_035053840.1 and WP_035053842.1) | -
Mannitol transport via PEP:Pyr PTS | Phosphoenolpyruvate [cytosol] + D-Mannitol [extracellular space] -> D-Mannitol 1-phosphate [cytosol] + Pyruvate [cytosol] | several | - | WP_035053678.1 and WP_035053681.1 and WP_051910554.1 | -
Nickel transport via ABC system | ATP [cytosol] + H2O [cytosol] + Nickel [extracellular space] -> ADP [cytosol] + H+ [cytosol] + Nickel [cytosol] + Phosphate [cytosol] | several | 3.6.3.24 | - | -
Nitrite transport in via proton symport, reversible | H+ [extracellular space] + Nitrite [extracellular space] <-> H+ [cytosol] + Nitrite [cytosol] | several | - | WP_035054058.1 | -
O-antigen unit (O5) translocase | H+ [periplasm] + Undecaprenyl diphosphate galactose-rhamnose-mannose-abequose-acetyl [cytosol] -> H+ [cytosol] + Undecaprenyl diphosphate galactose-rhamnose-mannose-abequose-acetyl [periplasm] | several | - | - | -
O-antigen unit (O5) translocase | Undecaprenyl diphosphate galactose-rhamnose-mannose-abequose-acetyl [periplasm] -> Undecaprenyl diphosphate galactose-rhamnose-mannose-abequose-acetyl [extracellular space] | several | - | - | -
Octadecanoate transport via proton symport | H+ [periplasm] + Octadecanoate (n-C18:0) [periplasm] -> H+ [cytosol] + Octadecanoate (n-C18:0) [cytosol] | several | - | - | -
Octadecenoate transport via proton symport | H+ [periplasm] + Octadecenoate (n-C18:1) [periplasm] -> H+ [cytosol] + Octadecenoate (n-C18:1) [cytosol] | several | - | - | -
Pdima translocase | Phthiocerol dimycocerosate A (Mtb) [cytosol] -> Phthiocerol dimycocerosate A (Mtb) [extracellular space] | several | - | - | -
Phosphate transport via ABC system | ATP [cytosol] + H2O [cytosol] + Phosphate [extracellular space] -> ADP [cytosol] + H+ [cytosol] + 2 Phosphate [cytosol] | several | 3.6.3.27 | WP_035054454.1 or (WP_035054454.1 and WP_035054456.1 and WP_035054457.1 and WP_051910531.1) or (WP_035054446.1 and WP_035054448.1 and WP_035054449.1 and WP_035054450.1 and WP_035054451.1) | -
L-proline transport via ABC system | ATP [cytosol] + H2O [cytosol] + L-Proline [extracellular space] -> ADP [cytosol] + H+ [cytosol] + Phosphate [cytosol] + L-Proline [cytosol] | several | - | WP_035054507.1 and WP_035054508.1 | -
O Phospho L serine transport in via proton symport | H+ [extracellular space] + O-Phospho-L-serine [extracellular space] <-> H+ [cytosol] + O-Phospho-L-serine [cytosol] | several | - | - | -
Riboflavin transport in via proton symport | H+ [extracellular space] + Riboflavin [extracellular space] -> H+ [cytosol] + Riboflavin [cytosol] | several | - | WP_035053207.1 | -
Salicin transport via PEP:Pyr PTS | Phosphoenolpyruvate [cytosol] + Salicin [extracellular space] -> Pyruvate [cytosol] + Salicin 6-phosphate [cytosol] | several | - | WP_035053678.1 and WP_035053681.1 and WP_035054692.1 | -
Sulfate transport in via proton symport | H+ [extracellular space] + Sulfate [extracellular space] -> H+ [cytosol] + Sulfate [cytosol] | several | - | WP_035051255.1 or WP_035053771.1 or WP_051910414.1 | -
Spermidine transport via ABC system | ATP [cytosol] + H2O [cytosol] + Spermidine [extracellular space] -> ADP [cytosol] + H+ [cytosol] + Phosphate [cytosol] + Spermidine [cytosol] | several | 3.6.3.31 | WP_035051582.1 and WP_035051585.1 and WP_035051588.1 and WP_035051590.1 | -
Sulfur diffusion | Sulfur [extracellular space] <-> Sulfur [cytosol] | several | - | none (spontaneous) | -
Sucrose transport via PEP:Pyr PTS | Phosphoenolpyruvate [cytosol] + Sucrose [extracellular space] -> Pyruvate [cytosol] + Sucrose 6-phosphate [cytosol] | several | - | WP_084676374.1 or (WP_035052356.1 and WP_035053678.1 and WP_035053681.1) | -
Thymidine transport in via proton symport | H+ [extracellular space] + Thymidine [extracellular space] -> H+ [cytosol] + Thymidine [cytosol] | several | - | WP_035051184.1 | -
Uracil transport in via proton symport | H+ [extracellular space] + Uracil [extracellular space] -> H+ [cytosol] + Uracil [cytosol] | several | - | WP_035054813.1 | -
L-valine transport via ABC system | ATP [cytosol] + H2O [cytosol] + L-Valine [extracellular space] -> ADP [cytosol] + H+ [cytosol] + Phosphate [cytosol] + L-Valine [cytosol] | several | - | WP_035051998.1 and WP_035052000.1 and WP_035052003.1 and WP_035052005.1 and WP_035055105.1 | -
L valine reversible transport via proton symport | H+ [extracellular space] + L-Valine [extracellular space] <-> H+ [cytosol] + L-Valine [cytosol] | several | - | WP_035051499.1 | -
Xanthine transport in via proton symport | H+ [extracellular space] + Xanthine [extracellular space] -> H+ [cytosol] + Xanthine [cytosol] | several | - | WP_051910543.1 | -
Calcium efflux  via ABC system | ATP [cytosol] + Calcium [cytosol] + H2O [cytosol] -> ADP [cytosol] + H+ [cytosol] + Phosphate [cytosol] + Calcium [extracellular space] | several | 3.6.3, 3.6.3.8 | WP_035051569.1 | -
Citrate transport in via Ca complex | Calcium [extracellular space] + Citrate [extracellular space] + H+ [extracellular space] -> Calcium [cytosol] + Citrate [cytosol] + H+ [cytosol] | several | - | WP_035051530.1 | -
Formate transport in via proton symport | Formate [extracellular space] + H+ [extracellular space] -> Formate [cytosol] + H+ [cytosol] | several | - | WP_035054058.1 | -
Formate transport out via proton antiport | Formate [cytosol] + H+ [extracellular space] -> H+ [cytosol] + Formate [extracellular space] | several | - | WP_035054058.1 | -
D-ribose transport via ABC system | ATP [cytosol] + H2O [cytosol] + D-Ribose [extracellular space] -> ADP [cytosol] + H+ [cytosol] + Phosphate [cytosol] + D-Ribose [cytosol] | several | 3.6.3.17 | WP_035052340.1 and WP_035052342.1 and WP_035052344.1 and WP_035052347.1 | -
D ribose transport out via ABC system | ATP [cytosol] + H2O [cytosol] + D-Ribose [cytosol] -> ADP [cytosol] + H+ [cytosol] + Phosphate [cytosol] + D-Ribose [extracellular space] | several | - | WP_035052340.1 and WP_035052342.1 and WP_035052344.1 and WP_035052347.1 | -
Zinc transport out via antiport | Zinc [cytosol] + H+ [extracellular space] + Potassium [extracellular space] -> H+ [cytosol] + Potassium [cytosol] + Zinc [extracellular space] | several | - | WP_084676430.1 | -
Zinc transport via ABC system | ATP [cytosol] + H2O [cytosol] + Zinc [extracellular space] -> ADP [cytosol] + H+ [cytosol] + Phosphate [cytosol] + Zinc [cytosol] | several | 3.6.3.5 | WP_035051220.1 or (WP_035054732.1 and WP_035054734.1 and WP_035054736.1) | -

Genes: WP_035051184.1, WP_035051998.1, WP_035052000.1, WP_035052003.1, WP_035052005.1, WP_035055105.1, WP_035053008.1, WP_035053678.1, WP_035053681.1, WP_035054692.1, WP_035051569.1, WP_035051242.1, WP_035054776.1, WP_084676454.1, WP_084676430.1, WP_035051400.1, WP_035054507.1, WP_035054508.1, WP_035053329.1, WP_035053332.1, WP_035053335.1, WP_035055339.1, WP_035051530.1, WP_035050901.1, WP_035050902.1, WP_035050903.1, WP_035051295.1, WP_084676243.1, WP_035054548.1, WP_035051305.1, WP_035053738.1, WP_035053740.1, WP_035053742.1, WP_035054906.1, WP_035054058.1, WP_035052639.1, WP_035051092.1, WP_035051096.1, WP_035051297.1, WP_035052378.1, WP_035052380.1, WP_035055166.1, WP_035054840.1, WP_035051698.1, WP_035055097.1, WP_035051819.1, WP_035053538.1, WP_035054760.1, WP_084676445.1, WP_035054143.1, WP_035054145.1, WP_035054147.1, WP_035055439.1, WP_035052636.1, WP_035052637.1, WP_035054515.1, WP_035052254.1, WP_035051499.1, WP_035050957.1, WP_035052489.1, WP_035052491.1, WP_035052495.1, WP_035051095.1, WP_035051094.1, WP_035052696.1, WP_035054587.1, WP_035054589.1, WP_035054363.1, WP_035054365.1, WP_035054368.1, WP_035053897.1, WP_035053720.1, WP_035051220.1, WP_035053837.1, WP_035053838.1, WP_035053840.1, WP_035053842.1, WP_051910554.1, WP_035054454.1, WP_035054456.1, WP_035054457.1, WP_051910531.1, WP_035054446.1, WP_035054448.1, WP_035054449.1, WP_035054450.1, WP_035054451.1, WP_035052340.1, WP_035052342.1, WP_035052344.1, WP_035052347.1, WP_035053207.1, WP_035051255.1, WP_035053771.1, WP_051910414.1, WP_035051582.1, WP_035051585.1, WP_035051588.1, WP_035051590.1, WP_084676374.1, WP_035052356.1, WP_035054813.1, WP_051910543.1, WP_035054732.1, WP_035054734.1, WP_035054736.1